L-threonine biosynthesis in Acanthopleuribacter pedis

Class: Amino-acid biosynthesis. Proteins placed by automatic annotation (unreviewed entries).

Sub-pathway: L-threonine from L-aspartate
Step 1 of 5: aspartate kinase (EC 2.7.2.4). Genes: J3U88_10385 (A0A8J7Q654)
  L-aspartate + ATP = 4-phospho-L-aspartate + ADP [RHEA:23776]
Step 1 of 5: aspartate kinase (EC 2.7.2.4); homoserine dehydrogenase (EC 1.1.1.3). Genes: thrA (J3U88_00330, A0A8J7Q018)
  L-aspartate + ATP = 4-phospho-L-aspartate + ADP [RHEA:23776]
  L-homoserine + NAD(+) = L-aspartate 4-semialdehyde + NADH + H(+) [RHEA:15757]
  L-homoserine + NADP(+) = L-aspartate 4-semialdehyde + NADPH + H(+) [RHEA:15761]
Step 4 of 5: homoserine kinase (EC 2.7.1.39). Genes: thrB (J3U88_19845, A0A8J7QAB6)
  L-homoserine + ATP = O-phospho-L-homoserine + ADP + H(+) [RHEA:13985]
Step 5 of 5: threonine synthase (EC 4.2.3.1). Genes: J3U88_19840 (A0A8J7QHQ0)
  O-phospho-L-homoserine + H2O = L-threonine + phosphate [RHEA:10840]

Not placed at a step:
Other members. Genes: asd (J3U88_14600, A0A8J7Q372)
